NAD(+) biosynthesis in Halopseudomonas laoshanensis

Class: Cofactor biosynthesis. Proteins placed by automatic annotation (unreviewed entries).

Sub-pathway: NAD(+) from deamido-NAD(+) (ammonia route)
Step 1 of 1: NAD(+) synthase (EC 6.3.1.5). Genes: nadE (DT594_02810, A0A7V7GVS1)
  deamido-NAD(+) + NH4(+) + ATP = AMP + diphosphate + NAD(+) + H(+) [RHEA:21188]

Sub-pathway: iminoaspartate from L-aspartate (oxidase route)
Step 1 of 1: L-aspartate oxidase (EC 1.4.3.16). Genes: DT594_14905 (A0A7V7KWG4)
  L-aspartate + O2 = iminosuccinate + H2O2 [RHEA:25876]

Sub-pathway: quinolinate from iminoaspartate
Step 1 of 1: quinolinate synthase (EC 2.5.1.72). Genes: nadA (DT594_00645, A0A7V7GV30)
  iminosuccinate + dihydroxyacetone phosphate = quinolinate + phosphate + 2 H2O + H(+) [RHEA:25888]

Sub-pathway: nicotinate D-ribonucleotide from quinolinate
Step 1 of 1: nicotinate-nucleotide diphosphorylase (carboxylating) (EC 2.4.2.19). Genes: DT594_00005 (A0A7V7GUY2)
  nicotinate beta-D-ribonucleotide + CO2 + diphosphate = quinolinate + 5-phospho-alpha-D-ribose 1-diphosphate + 2 H(+) [RHEA:12733]
